Organism: Candidatus Enterococcus wittei. Proteins placed by automatic annotation (unreviewed entries).

Sub-pathway: D-xylulose 5-phosphate from L-arabinose (bacterial route)
Step 1 of 3: L-arabinose isomerase (EC 5.3.1.4). Genes: araA (A5844_000624, A0A2C9XQD5)
  beta-L-arabinopyranose = L-ribulose [RHEA:14821]

Pathway: L-arabinose degradation via L-ribulose (carbohydrate degradation) in Candidatus Enterococcus wittei.
